EMBL GEMs Reichenbachiella faecimaris DSM 26133: Nitrogen metabolism
Organism: Reichenbachiella faecimaris DSM 26133
8 reactions and 4 genes.
The model file names no subsystems; reactions are grouped by the subsystem or pathway that their identifiers have in BiGG, VMH, KEGG or MetaCyc, so a group may be only a fragment of its pathway.

1. Allantoinase, EC 3.5.2.5
   Allantoin + H2O -> Allantoate + H+  (cytosol)
   Genes: WP_084371737.1

2. GLYCL 2, EC 2.1.2.10
   CO2 + 5,10-Methylenetetrahydrofolate + NADH + Ammonium -> Glycine + NAD+ + 5,6,7,8-Tetrahydrofolate  (cytosol)
   Genes: WP_084373395.1

3. Carboxylic acid dissociation
   CO2 + H2O <-> Carbonic acid  (cytosol)
   Genes: WP_084373865.1

4. Ferredoxin-nitrate reductase, EC 1.7.7.2
   2 H+ + Nitrate + 2 Reduced ferredoxin -> H2O + Nitrite + 2 Oxidized ferredoxin  (cytosol)
   Genes: WP_084374012.1

5. Nitrate reductase (Ubiquinol-8)
   Ubiquinol-8 [cytosol] + Nitrate [periplasm] -> Ubiquinone-8 [cytosol] + H2O [periplasm] + Nitrite [periplasm]

6. Nitrite Reductase (Ubiquinole-8, periplasm)
   3 Ubiquinol-8 [cytosol] + 2 H+ [periplasm] + Nitrite [periplasm] -> 3 Ubiquinone-8 [cytosol] + 2 H2O [periplasm] + Ammonium [periplasm]

7. Nitrite Reductase (Menaquinole-8, periplasm)
   3 Menaquinol 8 [cytosol] + 2 H+ [periplasm] + Nitrite [periplasm] -> 3 Menaquinone 8 [cytosol] + 2 H2O [periplasm] + Ammonium [periplasm]

8. Ureidoglycolate hydrolase, EC 3.5.3.19
   2 H+ + H2O + (-)-Ureidoglycolate -> CO2 + Glyoxylate + 2 Ammonium  (cytosol)